Transport, Outer Membrane in Desulfovibrio fairfieldensis CCUG 45958
Subsystem of EMBL GEMs Desulfovibrio fairfieldensis CCUG 45958, a genome-scale metabolic model of Desulfovibrio fairfieldensis CCUG 45958. It holds 20 reactions and 10 genes.
The model file names no subsystems; reactions are grouped by the subsystem or pathway that their identifiers have in BiGG, VMH, KEGG or MetaCyc, so a group may be only a fragment of its pathway.

1. 3-methylbutanoic acid transport via diffusion (extracellular to periplasm) (3MBtex)
   3-Methylbutanoic acid [extracellular space] <-> 3-Methylbutanoic acid [periplasm]
   Genes: WP_008686147.1

2. Arsenate transporter (extracellular to periplasm) (ASO4tex)
   Arsenate [extracellular space] <-> Arsenate [periplasm]
   Genes: WP_008686147.1

3. Fatty acid (dodecanoate) transport via facilitated irreversible diffusion (extracellular to periplasm) (DDCAtexi)
   Dodecanoate (n-C12:0) [extracellular space] -> Dodecanoate (n-C12:0) [periplasm]
   Genes: WP_062252883.1

4. Fe-enterobactin transport via ton system (extracellular) (FEENTERtonex)
   Fe-enterobactin [extracellular space] + H+ [periplasm] -> H+ [cytosol] + Fe-enterobactin [periplasm]

5. Guanine transport via diffusion (extracellular to periplasm) (GUAtex)
   Guanine [extracellular space] <-> Guanine [periplasm]
   Genes: WP_008686147.1

6. Hexadecanoate transport via facilitated irreversible diffusion (extracellular to periplasm) (HDCAtexi)
   Hexadecanoate (n-C16:0) [extracellular space] -> Hexadecanoate (n-C16:0) [periplasm]
   Genes: WP_062252883.1

7. Hexadecenoate transport via facilitated irreversible diffusion (extracellular to periplasm) (HDCEAtexi)
   Hexadecenoate (n-C16:1) [extracellular space] -> Hexadecenoate (n-C16:1) [periplasm]
   Genes: WP_062252883.1

8. 4-hydroxyphenylacetate transport via diffusion (extracellular to periplasm) (HPAtex)
   4-Hydroxyphenylacetate [extracellular space] <-> 4-Hydroxyphenylacetate [periplasm]

9. Myo-inositol phosphate transport via diffusion (extracellular to periplasm) (MINOHPtexi)
   Myo-Inositol hexakisphosphate [extracellular space] -> Myo-Inositol hexakisphosphate [periplasm]

10. Nitrogen exchange, diffusion (extra-organism to periplasm) (N2tex)
   Nitrogen [extracellular space] <-> Nitrogen [periplasm]
   Genes: WP_008686147.1

11. Octadecanoate transport via facilitated irreversible diffusion (extracellular to periplasm) (OCDCAtexi)
   Octadecanoate (n-C18:0) [extracellular space] -> Octadecanoate (n-C18:0) [periplasm]
   Genes: WP_062252883.1

12. Octadecenoate (n-C18:1) transport via facilitated irreversible diffusion (extracellular to periplasm) (OCDCEAtexi)
   Octadecenoate (n-C18:1) [extracellular space] -> Octadecenoate (n-C18:1) [periplasm]
   Genes: WP_062252883.1

13. Salmochelin S4 Fe III transport via ton system extracellular (SALCHS4FEtonex)
   H+ [periplasm] + Salmochelin-S4-Fe-III [extracellular space] -> H+ [cytosol] + Salmochelin-S4-Fe-III [periplasm]
   Genes: WP_008686141.1 and WP_062251916.1 and WP_062251917.1 and WP_062251922.1

14. Toluene  outer membrane porin transport (TOLtex)
   Toluene [extracellular space] <-> Toluene [periplasm]
   Genes: WP_008686147.1

15. Tetradecanoate transport via facilitated irreversible diffusion (extracellular to periplasm) (TTDCAtexi)
   Tetradecanoate (n-C14:0) [extracellular space] -> Tetradecanoate (n-C14:0) [periplasm]
   Genes: WP_062252883.1

16. Tetradecenoate transport via facilitated irreversible diffusion (extracellular to periplasm) (TTDCEAtexi)
   Tetradecenoate (n-C14:1) [extracellular space] -> Tetradecenoate (n-C14:1) [periplasm]
   Genes: WP_062252883.1

17. Novobiocin transport via diffusion (extracellular to periplasm) (NOVBCNtex)
   Novobiocin [extracellular space] <-> Novobiocin [periplasm]
   Genes: none (spontaneous)

18. Novobiocin transport via TolC system (NOVBCNtpp)
   H+ [periplasm] + Novobiocin [periplasm] -> H+ [cytosol] + Novobiocin [extracellular space]
   Genes: (WP_062252912.1 and WP_062253605.1 and WP_062253607.1) or (WP_062252912.1 and WP_062253605.1 and WP_062254725.1)

19. Rifampin transport via diffusion (extracellular to periplasm) (RFAMPtex)
   Rifampin [extracellular space] <-> Rifampin [periplasm]
   Genes: none (spontaneous)

20. Rifampin transport via TolC system (RFAMPtpp)
   H+ [periplasm] + Rifampin [periplasm] -> H+ [cytosol] + Rifampin [extracellular space]
   Genes: (WP_062252912.1 and WP_062253605.1 and WP_062253607.1) or (WP_062252912.1 and WP_062253605.1 and WP_062254725.1)